Non-phosphorylated Entner-Doudoroff pathway in Chitinimonas arctica R3-44

Genome GCF_007431345.1 (Betaproteobacteria); 4 of 11 orthologous groups present.

- Gdh, Glucose 1-dehydrogenase (COG1063; EC 1.1.1.47): FNU76_RS00280 (WP_143855828.1, 400 aa), FNU76_RS19735 (WP_144279789.1, 343 aa)
  (1) D-glucose + NADP(+) = D-glucono-1,5-lactone + NADPH + H(+). (2) D-glucose + NAD(+) = D-glucono-1,5-lactone + NADH + H(+)
- Gld, Glucose 1-dehydrogenase (COG2303; EC 1.1.5.9): FNU76_RS16075 (WP_144279131.1, 590 aa), FNU76_RS21330 (WP_144280076.1, 539 aa)
  a quinone + D-glucose = D-glucono-1,5-lactone + a quinol
- Gnl, Gluconolactonase (COG3386; EC 3.1.1.17): FNU76_RS11450 (WP_144278320.1, 774 aa)
  D-glucono-1,5-lactone + H2O = D-gluconate + H(+)
- GarK, Glycerate 2-kinase (COG1929; EC 2.7.1.165): FNU76_RS23715 (WP_144280493.1, 381 aa)
  (R)-glycerate + ATP = (2R)-2-phosphoglycerate + ADP + H(+)
Not found in this genome: GntK (COG3265), GntF (COG1070), Gad (COG4948), CutA (COG1529), CutB (COG1319), CutC (COG2080), GckA (COG2379)
